Organism: Strongyloides venezuelensis. Proteins placed by automatic annotation (unreviewed entries).

Sub-pathway: L-methionine from L-homocysteine (MetH route)
Step 1 of 1: methionine synthase (EC 2.1.1.13). Genes: A0A0K0F1S4
  (6S)-5-methyl-5,6,7,8-tetrahydrofolate + L-homocysteine = (6S)-5,6,7,8-tetrahydrofolate + L-methionine [RHEA:11172]

Pathway: L-methionine biosynthesis via de novo pathway (amino-acid biosynthesis) in Strongyloides venezuelensis.
